MapMan bin: Cell division > plastid division > thylakoid organisation > regulatory protein (THF1)
Species: Cucumis sativus
Database: MapMan bin assignment (MapMan store resource 536)
Identifier: 13.5.3.3
Parent bin: Cell division > plastid division > thylakoid organisation

Genes assigned to this bin (1):
- csav3_7g004070
